# Pantothenate and CoA biosynthesis - Pecten maximus (king scallop)
KEGG pathway pmax00770
Organism: Pecten maximus (king scallop) (Eukaryotes > Animals > other Protostomes > Mollusks)
Derived from the reference map by orthology, which does not show that the pathway is active here.
Class: Metabolism > Metabolism of cofactors and vitamins

Coenzyme A biosynthesis, pantothenate => CoA (module M00120, complete in this genome):
(1) Pantothenate => D-4'-Phosphopantothenate. ATP + Pantothenate <=> ADP + D-4'-Phosphopantothenate (R03018, EC 2.7.1.33). Catalysed by type II pantothenate kinase: 117339965.
(2) D-4'-Phosphopantothenate => (R)-4'-Phosphopantothenoyl-L-cysteine. ATP + D-4'-Phosphopantothenate + L-Cysteine <=> AMP + Diphosphate + (R)-4'-Phosphopantothenoyl-L-cysteine (R04230, EC 6.3.2.51). Catalysed by phosphopantothenate---cysteine ligase (ATP): 117322545.
(3) (R)-4'-Phosphopantothenoyl-L-cysteine => Pantetheine 4'-phosphate. (R)-4'-Phosphopantothenoyl-L-cysteine <=> Pantetheine 4'-phosphate + CO2 (R03269, EC 4.1.1.36). Catalysed by phosphopantothenoylcysteine decarboxylase: 117318440, 117335183.
(4) Pantetheine 4'-phosphate <=> Dephospho-CoA. ATP + Pantetheine 4'-phosphate <=> Diphosphate + Dephospho-CoA (R03035, EC 2.7.7.3). Catalysed by phosphopantetheine adenylyltransferase / dephospho-CoA kinase: 117343879.
(5) Dephospho-CoA => CoA. ATP + Dephospho-CoA <=> ADP + CoA (R00130, EC 2.7.1.24). Catalysed by phosphopantetheine adenylyltransferase / dephospho-CoA kinase: 117343879.

Pyrimidine degradation, uracil => beta-alanine, thymine => 3-aminoisobutanoate (module M00046, complete in this genome):
(1) Uracil <=> 5,6-Dihydrouracil. 5,6-Dihydrouracil + NADP+ <=> Uracil + NADPH + H+ (R00978, EC 1.3.1.2). Catalysed by dihydropyrimidine dehydrogenase (NADP+): 117325208.
(2) 5,6-Dihydrouracil => 3-Ureidopropionate. 5,6-Dihydrouracil + H2O <=> 3-Ureidopropionate (R02269, EC 3.5.2.2). Catalysed by dihydropyrimidinase: 117336006.
(3) 3-Ureidopropionate => beta-Alanine. 3-Ureidopropionate + H2O <=> beta-Alanine + CO2 + Ammonia (R00905, EC 3.5.1.6). Catalysed by beta-ureidopropionase: 117332420.
(4) New starting compound: Thymine => (R)-5,6-Dihydrothymine. (R)-5,6-Dihydrothymine + NADP+ <=> Thymine + NADPH + H+ (R01415, EC 1.3.1.2). Catalysed by dihydropyrimidine dehydrogenase (NADP+): 117325208.
(5) (R)-5,6-Dihydrothymine => (R)-3-Ureidoisobutyrate. (R)-5,6-Dihydrothymine + H2O <=> (R)-3-Ureidoisobutyrate (R03055, EC 3.5.2.2). Catalysed by dihydropyrimidinase: 117336006.
(6) (R)-3-Ureidoisobutyrate => (R)-3-Amino-2-methylpropanoate. (R)-3-Ureidoisobutyrate + H2O <=> (R)-3-Amino-2-methylpropanoate + CO2 + Ammonia (R04666, EC 3.5.1.6). Catalysed by beta-ureidopropionase: 117332420.

Further reactions:
L-Valine <=> 3-Methyl-2-oxobutanoic acid. L-Valine + 2-Oxoglutarate <=> 3-Methyl-2-oxobutanoic acid + L-Glutamate (R01214, EC 2.6.1.42). Catalysed by branched-chain amino acid aminotransferase: 117336128, 117336457.
L-Aspartate => beta-Alanine. L-Aspartate <=> beta-Alanine + CO2 (R00489, EC 4.1.1.11). Catalysed by sulfinoalanine decarboxylase / aspartate 1-decarboxylase: 117316283, 117323618, 117342046.
Spermine => 3-Aminopropanal. Spermine + Oxygen + H2O <=> Spermidine + 3-Aminopropanal + Hydrogen peroxide (R09076, EC 1.5.3.17). Catalysed by polyamine oxidase: 117316825.
3-Aminopropanal => beta-Alanine. 3-Aminopropanal + NAD+ + H2O <=> beta-Alanine + NADH + H+ (R00904, EC 1.2.1.3). Catalysed by aldehyde dehydrogenase (NAD+): 117327235, 117334091, 117334230, 117334317, 117335473, 117342292.
CoA + Apo-[acyl-carrier protein] => Acyl-carrier protein + Adenosine 3',5'-bisphosphate. CoA + Apo-[acyl-carrier protein] <=> Adenosine 3',5'-bisphosphate + Acyl-carrier protein (R01625, EC 2.7.8.-). Catalysed by 4'-phosphopantetheinyl transferase: 117329346.
Pantetheine => Pantetheine 4'-phosphate. ATP + Pantetheine <=> ADP + Pantetheine 4'-phosphate (R02971, EC 2.7.1.33). Catalysed by type II pantothenate kinase: 117339965.
N-((R)-Pantothenoyl)-L-cysteine => (R)-4'-Phosphopantothenoyl-L-cysteine. ATP + N-((R)-Pantothenoyl)-L-cysteine <=> ADP + (R)-4'-Phosphopantothenoyl-L-cysteine (R04391, EC 2.7.1.33). Catalysed by type II pantothenate kinase: 117339965.

Modules complete in this genome:
Pyrimidine degradation, uracil => beta-alanine, thymine => 3-aminoisobutanoate (M00046)
Coenzyme A biosynthesis, pantothenate => CoA (M00120)
